O-Antigen nucleotide sugar biosynthesis - Marixanthomonas sp. SCSIO 43207
KEGG pathway marx00541
Organism: Marixanthomonas sp. SCSIO 43207 (Prokaryotes > Bacteria > Bacteroidota > Marixanthomonas)
The steps and any description are KEGG's general ones. This genome's genes are matched to them by orthology.
Class: Metabolism > Glycan biosynthesis and metabolism

[dTDP-L-Rha biosynthesis, Glc-1P => dTDP-L-Rha (module M00793, complete in this genome)]
(1) D-Glucose 1-phosphate => dTDP-glucose. dTTP + D-Glucose 1-phosphate <=> Diphosphate + dTDP-glucose (R02328, EC 2.7.7.24). Catalysed by glucose-1-phosphate thymidylyltransferase: INR76_03630, rfbA (INR76_03995).
(2) dTDP-glucose => dTDP-4-oxo-6-deoxy-D-glucose. dTDP-glucose <=> dTDP-4-oxo-6-deoxy-D-glucose + H2O (R06513, EC 4.2.1.46). Catalysed by dTDP-glucose 4,6-dehydratase: INR76_03910, rfbB (INR76_04000).
(3) dTDP-4-oxo-6-deoxy-D-glucose <=> dTDP-4-dehydro-beta-L-rhamnose (R06514, EC 5.1.3.13). Catalysed by dTDP-4-dehydrorhamnose 3,5-epimerase: rfbC (INR76_03990).
(4) dTDP-4-dehydro-beta-L-rhamnose => dTDP-L-rhamnose. dTDP-L-rhamnose + NADP+ <=> dTDP-4-dehydro-beta-L-rhamnose + NADPH + H+ (R02777, EC 1.1.1.133). Catalysed by dTDP-4-dehydrorhamnose reductase: rfbD (INR76_03985).

[UDP-L-FucNAc biosynthesis, UDP-GlcNAc => UDP-L-FucNAc (module M00923, complete in this genome)]
(1) UDP-N-acetyl-alpha-D-glucosamine => UDP-2-acetamido-2,6-dideoxy-beta-L-arabino-hexos-4-ulose. UDP-N-acetyl-alpha-D-glucosamine <=> UDP-2-acetamido-2,6-dideoxy-beta-L-arabino-hexos-4-ulose + H2O (R09697, EC 4.2.1.115). Catalysed by UDP-N-acetylglucosamine 4,6-dehydratase: INR76_09930.
(2) UDP-2-acetamido-2,6-dideoxy-beta-L-arabino-hexos-4-ulose <=> UDP-2-acetamido-2,6-dideoxy-beta-L-lyxo-4-hexulose (R12553, EC 1.1.1.367). Catalysed by UDP-2-acetamido-2,6-beta-L-arabino-hexul-4-ose reductase: INR76_09920.
(3) UDP-2-acetamido-2,6-dideoxy-beta-L-lyxo-4-hexulose => UDP-2-acetamido-2,6-dideoxy-beta-L-talose. UDP-2-acetamido-2,6-dideoxy-beta-L-lyxo-4-hexulose + NADPH + H+ <=> UDP-2-acetamido-2,6-dideoxy-beta-L-talose + NADP+ (R12552, EC 1.1.1.367). Catalysed by UDP-2-acetamido-2,6-beta-L-arabino-hexul-4-ose reductase: INR76_09920.
(4) UDP-2-acetamido-2,6-dideoxy-beta-L-talose <=> UDP-N-acetyl-beta-L-fucosamine (R10676, EC 5.1.3.28). Catalysed by UDP-N-acetyl-L-fucosamine synthase: wecB (INR76_09915).

[UDP-GalNAcA biosynthesis, UDP-GlcNAc => UDP-GalNAcA (module M01036, complete in this genome)]
(1) UDP-N-acetyl-alpha-D-glucosamine => UDP-N-acetyl-2-amino-2-deoxy-D-glucuronate. UDP-N-acetyl-alpha-D-glucosamine + 2 NAD+ + H2O <=> UDP-N-acetyl-2-amino-2-deoxy-D-glucuronate + 2 NADH + 2 H+ (R00421, EC 1.1.1.136). Catalysed by UDP-N-acetyl-D-glucosamine/UDP-N-acetyl-D-galactosamine dehydrogenase: INR76_09960.
(2) UDP-N-acetyl-2-amino-2-deoxy-D-glucuronate <=> UDP-N-acetyl-D-galactosaminuronic acid (R08706, EC 5.1.3.45). Catalysed by UDP-N-acetylglucosamine/UDP-N-acetyl-alpha-D-glucosaminouronate 4-epimerase: INR76_09965.
(3) From the substrate of step 1: UDP-N-acetyl-alpha-D-glucosamine <=> UDP-N-acetyl-D-galactosamine (R00418, EC 5.1.3.7). Catalysed by UDP-N-acetylglucosamine/UDP-N-acetyl-alpha-D-glucosaminouronate 4-epimerase: INR76_09965.
(4) UDP-N-acetyl-D-galactosamine => UDP-N-acetyl-D-galactosaminuronic acid. UDP-N-acetyl-D-galactosamine + 2 NAD+ + H2O <=> UDP-N-acetyl-D-galactosaminuronic acid + 2 NADH + 2 H+ (R06894, EC 1.1.1.-). Catalysed by UDP-N-acetyl-D-glucosamine/UDP-N-acetyl-D-galactosamine dehydrogenase: INR76_09960.

[CMP-KDO biosynthesis, ribulose-5P => CMP-KDO (module M00063, partly present)]
(1) D-Ribulose 5-phosphate <=> D-Arabinose 5-phosphate. D-Arabinose 5-phosphate <=> D-Ribulose 5-phosphate (R01530, EC 5.3.1.13). Catalysed by arabinose-5-phosphate isomerase: INR76_08835.
(2) D-Arabinose 5-phosphate => 3-Deoxy-D-manno-octulosonate 8-phosphate. 3-Deoxy-D-manno-octulosonate 8-phosphate + Orthophosphate <=> Phosphoenolpyruvate + D-Arabinose 5-phosphate + H2O (R03254, EC 2.5.1.55). Catalysed by 2-dehydro-3-deoxyphosphooctonate aldolase (KDO 8-P synthase): kdsA (INR76_08175).
(3) 3-Deoxy-D-manno-octulosonate 8-phosphate => 3-Deoxy-D-manno-octulosonate. 3-Deoxy-D-manno-octulosonate 8-phosphate + H2O <=> 3-Deoxy-D-manno-octulosonate + Orthophosphate (R03350, EC 3.1.3.45). Catalysed by 3-deoxy-D-manno-octulosonate 8-phosphate phosphatase (KDO 8-P phosphatase): INR76_11870.
(4) 3-Deoxy-D-manno-octulosonate => CMP-3-deoxy-D-manno-octulosonate. Reaction R03351. No gene is listed for this step.

[Further reactions]
* UDP-glucose => UDP-glucuronate. UDP-glucose + H2O + 2 NAD+ <=> UDP-glucuronate + 2 NADH + 2 H+ (R00286, EC 1.1.1.22). Catalysed by UDPglucose 6-dehydrogenase: INR76_03915.
* CDP-3,6-dideoxy-D-glucose <=> CDP-3,6-dideoxy-D-mannose (R04266, EC 5.1.3.10). Catalysed by CDP-paratose 2-epimerase: INR76_03925, INR76_03930.
* UDP-2-acetamido-2-deoxy-alpha-D-ribo-hex-3-uluronate => UDP-2-acetamido-3-amino-2,3-dideoxy-alpha-D-glucuronate. UDP-2-acetamido-2-deoxy-alpha-D-ribo-hex-3-uluronate + L-Glutamate <=> UDP-2-acetamido-3-amino-2,3-dideoxy-alpha-D-glucuronate + 2-Oxoglutarate (R10141, EC 2.6.1.98). Catalysed by UDP-2-acetamido-2-deoxy-ribo-hexuluronate aminotransferase: INR76_02155.
* dTDP-4-oxo-6-deoxy-D-glucose => dTDP-4-amino-4,6-dideoxy-D-galactose. dTDP-4-amino-4,6-dideoxy-D-galactose + 2-Oxoglutarate <=> dTDP-4-oxo-6-deoxy-D-glucose + L-Glutamate (R04438, EC 2.6.1.59). Catalysed by dTDP-4-amino-4,6-dideoxygalactose transaminase: rffA (INR76_00315).
* UDP-N-acetyl-alpha-D-glucosamine <=> UDP-N-acetyl-D-mannosamine (R00420, EC 5.1.3.14). Catalysed by UDP-N-acetylglucosamine 2-epimerase (non-hydrolysing): wecB (INR76_03895), wecB (INR76_09955).
* D-Mannose 1-phosphate <=> GDP-mannose. GTP + D-Mannose 1-phosphate <=> Diphosphate + GDP-mannose (R00885, EC 2.7.7.13). Catalysed by mannose-1-phosphate guanylyltransferase: INR76_06970.

[Modules complete in this genome]
* dTDP-L-Rha biosynthesis, Glc-1P => dTDP-L-Rha (M00793)
* UDP-L-FucNAc biosynthesis, UDP-GlcNAc => UDP-L-FucNAc (M00923)
* UDP-GalNAcA biosynthesis, UDP-GlcNAc => UDP-GalNAcA (M01036)
